Chromatin organisation > nucleosome remodeling > ETL1 chromatin remodeling complex > ATPase component Etl1
Magnolia biondii, MapMan bin assignment (PLAZA 5.0)

Identifier: 12.4.6.1
Parent bin: Chromatin organisation > nucleosome remodeling > ETL1 chromatin remodeling complex

Genes assigned to this bin (1):
- MBI08_g39428_MAGBIO
